Entner-Doudoroff pathway in Massilia glaciei

Class: Carbohydrate metabolism. Proteins placed by automatic annotation (unreviewed entries).

Member: phosphogluconate dehydratase (EC 4.2.1.12). Genes: edd (C7C56_025795, A0A2U2HC60)
  6-phospho-D-gluconate = 2-dehydro-3-deoxy-6-phospho-D-gluconate + H2O [RHEA:17277]
